Sphingolipid metabolism in Schizosaccharomyces japonicus yFS275

Class: Lipid metabolism. Proteins placed by automatic annotation (unreviewed entries).

Member: sphingolipid 4-desaturase (EC 1.14.19.17). Genes: dsd1 (SJAG_01057, B6JXD0)
  an N-acylsphinganine + 2 Fe(II)-[cytochrome b5] + O2 + 2 H(+) = an N-acylsphing-4-enine + 2 Fe(III)-[cytochrome b5] + 2 H2O [RHEA:46544]
